Organism: Pseudomonas graminis. Proteins placed by automatic annotation (unreviewed entries).

Sub-pathway: (S)-allantoin from urate
Step 3 of 3: 2-oxo-4-hydroxy-4-carboxy-5-ureidoimidazoline decarboxylase (EC 4.1.1.97). Genes: FX982_04743 (A0A6M8MS22)
  5-hydroxy-2-oxo-4-ureido-2,5-dihydro-1H-imidazole-5-carboxylate + H(+) = (S)-allantoin + CO2 [RHEA:26301]

Pathway: urate degradation (purine metabolism) in Pseudomonas graminis.
